Arginine and proline metabolism - Rhodoferax koreensis
KEGG pathway rhy00330
Organism: Rhodoferax koreensis (Prokaryotes > Bacteria > Betaproteobacteria > Rhodoferax)
Derived from the reference map by orthology, which does not show that the pathway is active here.
Class: Metabolism > Amino acid metabolism

Proline biosynthesis, glutamate => proline (module M00015, complete in this genome):
Step 1: L-Glutamate => L-Glutamyl 5-phosphate. ATP + L-Glutamate <=> ADP + L-Glutamyl 5-phosphate (R00239, EC 2.7.2.11). Catalysed by glutamate 5-kinase: RD110_19080.
Step 2: L-Glutamyl 5-phosphate => L-Glutamate 5-semialdehyde. L-Glutamate 5-semialdehyde + Orthophosphate + NADP+ <=> L-Glutamyl 5-phosphate + NADPH + H+ (R03313, EC 1.2.1.41). Catalysed by glutamate-5-semialdehyde dehydrogenase: RD110_02905.
Step 3: L-Glutamate 5-semialdehyde <=> (S)-1-Pyrroline-5-carboxylate. L-Glutamate 5-semialdehyde <=> (S)-1-Pyrroline-5-carboxylate + H2O (R03314). Non-enzymatic.
Step 4: (S)-1-Pyrroline-5-carboxylate <=> L-Proline. L-Proline + NADP+ <=> (S)-1-Pyrroline-5-carboxylate + NADPH + H+ (R01251, EC 1.5.1.2). Catalysed by pyrroline-5-carboxylate reductase: RD110_02260.

Proline degradation, proline => glutamate (module M00970, complete in this genome):
Step 1: L-Proline => (S)-1-Pyrroline-5-carboxylate. L-Proline + Quinone <=> (S)-1-Pyrroline-5-carboxylate + Hydroquinone (R01253, EC 1.5.5.2). Catalysed by RHH-type transcriptional regulator, proline utilization regulon repressor / proline dehydrogenase / delta 1-pyrroline-5-carboxylate dehydrogenase: putA (RD110_16905).
Step 2: (S)-1-Pyrroline-5-carboxylate <=> L-Glutamate 5-semialdehyde. L-Glutamate 5-semialdehyde <=> (S)-1-Pyrroline-5-carboxylate + H2O (R03314). Non-enzymatic.
Step 3: L-Glutamate 5-semialdehyde => L-Glutamate. L-Glutamate 5-semialdehyde + NADP+ + H2O <=> L-Glutamate + NADPH + H+ (R13148, EC 1.2.1.88). Catalysed by RHH-type transcriptional regulator, proline utilization regulon repressor / proline dehydrogenase / delta 1-pyrroline-5-carboxylate dehydrogenase: putA.

Polyamine biosynthesis, arginine => agmatine => putrescine => spermidine (module M00133, partly present):
Step 1: L-Arginine => Agmatine. L-Arginine <=> Agmatine + CO2 (R00566, EC 4.1.1.19). Catalysed by arginine decarboxylase: RD110_14655.
Step 2: Agmatine => Putrescine. Reaction R01157. No gene is listed for this step.
Step 3: New starting compound: S-Adenosyl-L-methionine => S-Adenosylmethioninamine. S-Adenosyl-L-methionine + H+ <=> S-Adenosylmethioninamine + CO2 (R00178, EC 4.1.1.50). Catalysed by S-adenosylmethionine decarboxylase: RD110_26490.
Step 4: S-Adenosylmethioninamine + Putrescine => Spermidine. S-Adenosylmethioninamine + Putrescine <=> 5'-Methylthioadenosine + Spermidine (R01920, EC 2.5.1.16). Catalysed by spermidine synthase: RD110_26520.

Further reactions:
  N4-Acetylaminobutanal => 4-Acetamidobutanoate. N4-Acetylaminobutanal + NAD+ + H2O <=> 4-Acetamidobutanoate + NADH + H+ (R05050, EC 1.2.1.3). Catalysed by aldehyde dehydrogenase (NAD+): RD110_13070, RD110_04675, RD110_24395.
  (S)-1-Pyrroline-5-carboxylate <=> L-Proline. L-Proline + NAD+ <=> (S)-1-Pyrroline-5-carboxylate + NADH + H+ (R01248, EC 1.5.1.2). Catalysed by pyrroline-5-carboxylate reductase: RD110_02260.
  L-Arginine => L-Ornithine. L-Arginine + H2O <=> L-Ornithine + Urea (R00551, EC 3.5.3.1). Catalysed by arginase: RD110_02885.
  4-Guanidinobutanamide => 4-Guanidinobutanoate. 4-Guanidinobutanamide + H2O <=> 4-Guanidinobutanoate + Ammonia (R03180, EC 3.5.1.4). Catalysed by amidase: amiE (RD110_00830), RD110_24495, RD110_23290.
  Octopine => L-Arginine. Octopine + H2O + Acceptor <=> L-Arginine + Pyruvate + Reduced acceptor (R12707). Catalysed by octopine oxidase subunit A: RD110_25665; octopine oxidase subunit B: RD110_25655.
  4-Aminobutyraldehyde => 4-Aminobutanoate. 4-Aminobutyraldehyde + NADP+ + H2O <=> 4-Aminobutanoate + NADPH + H+ (R01986, EC 1.2.1.3). Catalysed by aldehyde dehydrogenase (NAD+): RD110_13070, RD110_04675, RD110_24395.
  4-Aminobutyraldehyde => 4-Aminobutanoate. 4-Aminobutyraldehyde + NAD+ + H2O <=> 4-Aminobutanoate + NADH + H+ (R02549, EC 1.2.1.3). Catalysed by aldehyde dehydrogenase (NAD+): RD110_13070, RD110_04675, RD110_24395.
  Creatinine <=> Creatine. Creatinine + H2O <=> Creatine (R01884, EC 3.5.2.10). Catalysed by creatinine amidohydrolase: RD110_04730, RD110_01055.
  Creatinine => N-Methylhydantoin. Creatinine + H2O <=> N-Methylhydantoin + Ammonia (R02922, EC 3.5.4.21). Catalysed by cytosine/creatinine deaminase: RD110_13475.
  L-Glutamate 5-semialdehyde => L-Glutamate. L-Glutamate 5-semialdehyde + NAD+ + H2O <=> L-Glutamate + NADH + H+ (R00245, EC 1.2.1.88). Catalysed by RHH-type transcriptional regulator, proline utilization regulon repressor / proline dehydrogenase / delta 1-pyrroline-5-carboxylate dehydrogenase: putA.
  (S)-1-Pyrroline-5-carboxylate => L-Glutamate. (S)-1-Pyrroline-5-carboxylate + NAD+ + 2 H2O <=> L-Glutamate + NADH + H+ (R00707, EC 1.2.1.88). Catalysed by RHH-type transcriptional regulator, proline utilization regulon repressor / proline dehydrogenase / delta 1-pyrroline-5-carboxylate dehydrogenase: putA.
  L-Proline => Hydroxyproline. L-Proline + 2-Oxoglutarate + Oxygen <=> Hydroxyproline + Succinate + CO2 (R01252, EC 1.14.11.2). Catalysed by prolyl 4-hydroxylase: RD110_07525.
  L-1-Pyrroline-3-hydroxy-5-carboxylate => Hydroxyproline. Hydroxyproline + NAD+ <=> L-1-Pyrroline-3-hydroxy-5-carboxylate + NADH + H+ (R03291, EC 1.5.1.2). Catalysed by pyrroline-5-carboxylate reductase: RD110_02260.
  L-1-Pyrroline-3-hydroxy-5-carboxylate => Hydroxyproline. Hydroxyproline + NADP+ <=> L-1-Pyrroline-3-hydroxy-5-carboxylate + NADPH + H+ (R03293, EC 1.5.1.2). Catalysed by pyrroline-5-carboxylate reductase: RD110_02260.
  L-4-Hydroxyglutamate semialdehyde => L-erythro-4-Hydroxyglutamate. L-erythro-4-Hydroxyglutamate + NADH + H+ <=> L-4-Hydroxyglutamate semialdehyde + NAD+ + H2O (R05051, EC 1.2.1.88). Catalysed by RHH-type transcriptional regulator, proline utilization regulon repressor / proline dehydrogenase / delta 1-pyrroline-5-carboxylate dehydrogenase: putA.
  L-erythro-4-Hydroxyglutamate => (4R)-4-Hydroxy-2-oxoglutarate. L-erythro-4-Hydroxyglutamate + 2-Oxoglutarate <=> (4R)-4-Hydroxy-2-oxoglutarate + L-Glutamate (R05052, EC 2.6.1.1). Catalysed by aspartate aminotransferase: RD110_23815, RD110_09710.
  L-erythro-4-Hydroxyglutamate => (4R)-4-Hydroxy-2-oxoglutarate. D-Aspartate + (4R)-4-Hydroxy-2-oxoglutarate <=> Oxaloacetate + L-erythro-4-Hydroxyglutamate (R05053, EC 2.6.1.21). Catalysed by D-alanine transaminase: RD110_02685.
  L-1-Pyrroline-3-hydroxy-5-carboxylate => L-erythro-4-Hydroxyglutamate. L-1-Pyrroline-3-hydroxy-5-carboxylate + NAD+ + 2 H2O <=> L-erythro-4-Hydroxyglutamate + NADH + H+ (R04444, EC 1.2.1.88). Catalysed by RHH-type transcriptional regulator, proline utilization regulon repressor / proline dehydrogenase / delta 1-pyrroline-5-carboxylate dehydrogenase: putA.
  L-1-Pyrroline-3-hydroxy-5-carboxylate => L-erythro-4-Hydroxyglutamate. L-1-Pyrroline-3-hydroxy-5-carboxylate + NADP+ + 2 H2O <=> L-erythro-4-Hydroxyglutamate + NADPH + H+ (R04445, EC 1.2.1.88). Catalysed by RHH-type transcriptional regulator, proline utilization regulon repressor / proline dehydrogenase / delta 1-pyrroline-5-carboxylate dehydrogenase: putA.
  L-Ornithine <=> L-Proline. L-Ornithine <=> L-Proline + Ammonia (R00671, EC 4.3.1.12). Catalysed by ornithine cyclodeaminase: RD110_02890.

Compounds on the reference map, across all species:
Peptide; S-Adenosyl-L-methionine; Pyruvate; L-Glutamate; Glyoxylate; L-Arginine; L-Ornithine; Urea; Putrescine; L-Proline; Agmatine; Sarcosine; p-Coumaroyl-CoA; Creatine; Spermidine; 4-Aminobutanoate; Feruloyl-CoA; 5-Aminopentanoate; N-Carbamoylputrescine; L-Aspartate 4-semialdehyde; Nitric oxide; 4-Aminobutyraldehyde; Guanidinoacetate; Spermine; D-Proline; Creatinine; Homocarnosine; 1,3-Diaminopropane; 4-Guanidinobutanoate; N-Carbamoylsarcosine; 5-Amino-2-oxopentanoic acid; S-Adenosylmethioninamine; Hydroxyproline; L-Glutamate 5-semialdehyde; N-Acetyl-L-glutamate 5-semialdehyde; Nopaline; Phosphocreatine; N-Methylhydantoin; 4-Guanidinobutanal; N-Acetylputrescine; 4-Acetamidobutanoate; 4-Guanidinobutanamide; Phosphoguanidinoacetate; L-Glutamyl 5-phosphate; N2-Succinyl-L-arginine; Norspermidine; N2-Succinyl-L-ornithine; 1-Pyrroline-2-carboxylate; 5-Guanidino-2-oxopentanoate; (S)-1-Pyrroline-5-carboxylate; Octopine; L-1-Pyrroline-3-hydroxy-5-carboxylate; trans-3-Hydroxy-L-proline; N-Succinyl-L-glutamate; N-Succinyl-L-glutamate 5-semialdehyde; N(omega)-Hydroxyarginine; N4-Acetylaminobutanal; L-4-Hydroxyglutamate semialdehyde; L-Arginine phosphate; (4R)-4-Hydroxy-2-oxoglutarate; L-erythro-4-Hydroxyglutamate; Feruloylputrescine; gamma-L-Glutamylputrescine; gamma-Glutamyl-gamma-aminobutyraldehyde; 4-(L-gamma-Glutamylamino)butanoate; Carboxyspermidine; Carboxynorspermidine; p-Coumaroylputrescine; cis-3-Hydroxy-L-proline; N1-(3-Aminopropyl)agmatine; N1-[(S)-3-amino-3-carboxypropyl]agmatine

Modules complete in this genome:
  Proline biosynthesis, glutamate => proline (M00015)
  Proline degradation, proline => glutamate (M00970)

Related pathways:
  Citrate cycle (TCA cycle); Arginine biosynthesis; Alanine, aspartate and glutamate metabolism; Glycine, serine and threonine metabolism; Cysteine and methionine metabolism; Lysine degradation; beta-Alanine metabolism; D-Amino acid metabolism; Glutathione metabolism; Glyoxylate and dicarboxylate metabolism; Butanoate metabolism; Pantothenate and CoA biosynthesis
